Cysteine and methionine metabolism - Psychrobacter cryohalolentis
KEGG pathway pcr00270
Organism: Psychrobacter cryohalolentis (Prokaryotes > Bacteria > other Gammaproteobacteria > Psychrobacter)
Genes are placed on KEGG's reference pathway by orthology. The organism may not use every step.
Class: Metabolism > Amino acid metabolism

## Methionine biosynthesis, aspartate => homoserine => methionine (module M00017, partly present)
1. L-Aspartate => 4-Phospho-L-aspartate. ATP + L-Aspartate <=> ADP + 4-Phospho-L-aspartate (R00480, EC 2.7.2.4). Catalysed by aspartate kinase: Pcryo_1639.
2. 4-Phospho-L-aspartate => L-Aspartate 4-semialdehyde. L-Aspartate 4-semialdehyde + Orthophosphate + NADP+ <=> 4-Phospho-L-aspartate + NADPH + H+ (R02291, EC 1.2.1.11). Catalysed by aspartate-semialdehyde dehydrogenase: Pcryo_1701.
3. L-Aspartate 4-semialdehyde <=> L-Homoserine. L-Homoserine + NAD+ <=> L-Aspartate 4-semialdehyde + NADH + H+ (R01773, EC 1.1.1.3). Catalysed by homoserine dehydrogenase: Pcryo_0279. Alternatively: L-Homoserine + NADP+ <=> L-Aspartate 4-semialdehyde + NADPH + H+ (R01775, EC 1.1.1.3). Catalysed by homoserine dehydrogenase: Pcryo_0279.
4. L-Homoserine <=> O-Succinyl-L-homoserine. Succinyl-CoA + L-Homoserine <=> CoA + O-Succinyl-L-homoserine (R01777, EC 2.3.1.46). Catalysed by homoserine O-acetyltransferase/O-succinyltransferase: Pcryo_0414.
5. O-Succinyl-L-homoserine => L-Cystathionine. Reaction R03260. No gene is listed for this step.
6. From the product of step 3: L-Homoserine => O-Phospho-L-homoserine. Reaction R01771. No gene is listed for this step.
7. O-Phospho-L-homoserine => L-Cystathionine. Reaction R13363. No gene is listed for this step.
8. L-Cystathionine => L-Homocysteine. L-Cystathionine + H2O <=> L-Homocysteine + Ammonia + Pyruvate (R01286, EC 4.4.1.13). Catalysed by cysteine-S-conjugate beta-lyase: Pcryo_0012.
9. L-Homocysteine => L-Methionine. 5-Methyltetrahydrofolate + L-Homocysteine <=> Tetrahydrofolate + L-Methionine (R00946, EC 2.1.1.13). Catalysed by 5-methyltetrahydrofolate--homocysteine methyltransferase: Pcryo_0449. Alternatively: 5-Methyltetrahydropteroyltri-L-glutamate + L-Homocysteine <=> Tetrahydropteroyltri-L-glutamate + L-Methionine (R04405, EC 2.1.1.14). Catalysed by 5-methyltetrahydropteroyltriglutamate--homocysteine methyltransferase: Pcryo_0902.

## Methionine degradation (module M00035, partly present)
1. L-Methionine => S-Adenosyl-L-methionine. Orthophosphate + Diphosphate + S-Adenosyl-L-methionine <=> ATP + L-Methionine + H2O (R00177, EC 2.5.1.6). Catalysed by S-adenosylmethionine synthetase: Pcryo_0850.
2. S-Adenosyl-L-methionine => S-Adenosyl-L-homocysteine. Reaction R04858. No gene is listed for this step.
3. S-Adenosyl-L-homocysteine => L-Homocysteine. S-Adenosyl-L-homocysteine + H2O <=> Adenosine + L-Homocysteine (R00192, EC 3.13.2.1). Catalysed by adenosylhomocysteinase: Pcryo_1448.
4. L-Serine + L-Homocysteine => L-Cystathionine. Reaction R01290. No gene is listed for this step.

## Further reactions
  5'-Methylthioadenosine => S-Methyl-5-thio-D-ribose 1-phosphate. 5'-Methylthioadenosine + Orthophosphate <=> Adenine + S-Methyl-5-thio-D-ribose 1-phosphate (R01402, EC 2.4.2.28). Catalysed by 5'-methylthioadenosine phosphorylase: Pcryo_1251; purine-nucleoside/S-methyl-5'-thioadenosine phosphorylase / adenosine deaminase: Pcryo_1128.
  4-Methylthio-2-oxobutanoic acid => L-Methionine. 4-Methylthio-2-oxobutanoic acid + L-Glutamate <=> L-Methionine + 2-Oxoglutarate (R07396, EC 2.6.1.57). Catalysed by aromatic-amino-acid transaminase: Pcryo_1557.
  L-Serine <=> O-Acetyl-L-serine. L-Serine + Acetyl-CoA <=> O-Acetyl-L-serine + CoA (R00586, EC 2.3.1.30). Catalysed by serine O-acetyltransferase: Pcryo_1210.
  Methanethiol => L-Methionine. O-Acetyl-L-homoserine + Methanethiol <=> L-Methionine + Acetate (R00651, EC 2.5.1.49). Catalysed by O-acetylhomoserine (thiol)-lyase: Pcryo_2201.
  L-Homoserine => O-Acetyl-L-homoserine. Acetyl-CoA + L-Homoserine <=> CoA + O-Acetyl-L-homoserine (R01776, EC 2.3.1.31). Catalysed by homoserine O-acetyltransferase/O-succinyltransferase: Pcryo_0414.
  O-Acetyl-L-homoserine => L-Homocysteine. O-Acetyl-L-homoserine + Hydrogen sulfide <=> L-Homocysteine + Acetate (R01287, EC 2.5.1.49). Catalysed by O-acetylhomoserine (thiol)-lyase: Pcryo_2201.
  O-Acetyl-L-homoserine => L-Homocysteine. O-Acetyl-L-homoserine + Thiosulfate + Thioredoxin + H+ <=> L-Homocysteine + Sulfite + Thioredoxin disulfide + Acetate (R02026). Catalysed by O-acetylhomoserine (thiol)-lyase: Pcryo_2201.
  2-Oxobutanoate <=> (S)-2-Aminobutanoate. (S)-2-Aminobutanoate + 2-Oxoglutarate <=> 2-Oxobutanoate + L-Glutamate (R10991, EC 2.6.1.42). Catalysed by branched-chain amino acid aminotransferase: Pcryo_1176.
  (S)-2-Aminobutanoate => gamma-L-Glutamyl-L-2-aminobutyrate. ATP + L-Glutamate + (S)-2-Aminobutanoate <=> ADP + Orthophosphate + gamma-L-Glutamyl-L-2-aminobutyrate (R10993, EC 6.3.2.2). Catalysed by glutamate---cysteine ligase: Pcryo_0043.
  gamma-L-Glutamyl-L-2-aminobutyrate => Ophthalmate. ATP + gamma-L-Glutamyl-L-2-aminobutyrate + Glycine <=> ADP + Orthophosphate + Ophthalmate (R10994, EC 6.3.2.3). Catalysed by glutathione synthase: Pcryo_2033.
  O-Succinyl-L-homoserine => L-Homocysteine. O-Succinyl-L-homoserine + Hydrogen sulfide <=> L-Homocysteine + Succinate (R01288, EC 2.5.1.-). Catalysed by O-succinylhomoserine sulfhydrylase: Pcryo_0798.
  L-Cysteine <=> Pyruvate. L-Cysteine + H2O <=> Hydrogen sulfide + Pyruvate + Ammonia (R00782, EC 4.4.1.13). Catalysed by cysteine-S-conjugate beta-lyase: Pcryo_0012.
  L-Cysteate => HSO3- + Pyruvate. L-Cysteate + H2O <=> Pyruvate + HSO3- + Ammonia (R07634, EC 4.4.1.25). Catalysed by L-cysteate sulfo-lyase: Pcryo_1828.
  L-Cysteine <=> D-Cysteine (R00903, EC 5.1.1.10). Catalysed by amino-acid racemase: Pcryo_0021.
  L-Cystine => Thiocysteine. L-Cystine + H2O <=> Pyruvate + Ammonia + Thiocysteine (R02408, EC 4.4.1.13). Catalysed by cysteine-S-conjugate beta-lyase: Pcryo_0012.
  L-Serine => Dehydroalanine. L-Serine <=> Dehydroalanine + H2O (R00590, EC 4.3.1.17). Catalysed by L-serine dehydratase: Pcryo_1195.
  O-Phospho-L-serine <=> 3-Phosphonooxypyruvate. O-Phospho-L-serine + 2-Oxoglutarate <=> 3-Phosphonooxypyruvate + L-Glutamate (R04173, EC 2.6.1.52). Catalysed by phosphoserine aminotransferase: Pcryo_1434.
  3-Phosphonooxypyruvate <=> 3-Phospho-D-glycerate. 3-Phospho-D-glycerate + NAD+ <=> 3-Phosphonooxypyruvate + NADH + H+ (R01513, EC 1.1.1.95). Catalysed by D-3-phosphoglycerate dehydrogenase / 2-oxoglutarate reductase: Pcryo_0410.
  O-Acetyl-L-serine => S-Sulfo-L-cysteine. O-Acetyl-L-serine + Thiosulfate <=> S-Sulfo-L-cysteine + Acetate (R03132, EC 2.5.1.144). Catalysed by S-sulfo-L-cysteine synthase (O-acetyl-L-serine-dependent): Pcryo_0380.
  (2R)-3-Sulfolactate <=> 3-Sulfopyruvate. (2R)-3-Sulfolactate + NAD+ <=> 3-Sulfopyruvate + NADH + H+ (R07136, EC 1.1.1.37). Catalysed by malate dehydrogenase: Pcryo_2044.
  D-Cysteate + H2O <=> Pyruvate + HSO3- + Ammonia (R13759). Catalysed by L-cysteate sulfo-lyase: Pcryo_1828.
